Glycine biosynthesis in Larkinella terrae

Class: Amino-acid biosynthesis. Proteins placed by automatic annotation (unreviewed entries).

Sub-pathway: glycine from L-serine
Step 1 of 1: glycine hydroxymethyltransferase (EC 2.1.2.1). Genes: glyA (GJJ30_19175, A0A7K0ENY6)
  (6R)-5,10-methylene-5,6,7,8-tetrahydrofolate + glycine + H2O = (6S)-5,6,7,8-tetrahydrofolate + L-serine [RHEA:15481]
